N(7)-methylguanine-tRNA biosynthesis in Pseudoblastomonas halimionae

Class: tRNA modification. Proteins placed by automatic annotation (unreviewed entries).

Member: tRNA (guanine(46)-N(7))-methyltransferase (EC 2.1.1.33). Genes: trmB (GRI68_12775, A0A6I4U6L1)
  guanosine(46) in tRNA + S-adenosyl-L-methionine = N(7)-methylguanosine(46) in tRNA + S-adenosyl-L-homocysteine [RHEA:42708]
